Organism: Zea mays
Source: PlantRegMap
Method: promoter motif matches that lie in conserved elements or pass the FunTFBS conservation filter

Targets with a functional binding site (FunTFBS) (9):
GRMZM2G157034, GRMZM2G125596, GRMZM2G061257, GRMZM5G803355, GRMZM2G317728, AC191539.4_FG001, GRMZM2G100714, GRMZM2G400223, GRMZM2G075223

Targets with a motif in a conserved element (95):
GRMZM2G016232, GRMZM2G043724, GRMZM2G134497, GRMZM5G897546, GRMZM2G429241, GRMZM5G829831, GRMZM2G055180, GRMZM2G062591, GRMZM2G361535, GRMZM5G839114, AC211737.3_FG012, GRMZM5G885706, GRMZM2G027052, GRMZM2G038073, GRMZM2G046933, GRMZM2G025579, GRMZM2G400570, GRMZM5G833054, GRMZM2G001195, GRMZM5G861442, GRMZM2G350711, GRMZM2G158304, GRMZM2G064914, GRMZM2G422190, GRMZM2G319150,
GRMZM5G874545, GRMZM2G435993, GRMZM2G158069, GRMZM2G309731, GRMZM2G017894, GRMZM2G171518, GRMZM2G173280, GRMZM5G881054, GRMZM2G473915, GRMZM2G081826, GRMZM2G080516, AC198229.4_FG002, GRMZM2G430115, GRMZM2G104310, GRMZM2G179274, GRMZM2G027023, GRMZM2G415025, GRMZM5G898269, GRMZM2G000818, GRMZM2G172448, AC233939.1_FG003, GRMZM2G132971, GRMZM2G112954, GRMZM5G861756, GRMZM2G144594,
GRMZM2G024996, GRMZM2G063798, GRMZM2G049613, GRMZM2G096252, GRMZM2G009114, AC225718.2_FG006, GRMZM2G409881, GRMZM2G301194, GRMZM6G910544, GRMZM2G034791, GRMZM2G147917, GRMZM2G049185, GRMZM5G892094, GRMZM5G834128, GRMZM2G072156, GRMZM2G007734, GRMZM2G034631, AC149818.2_FG008, AC205413.4_FG002, GRMZM2G059671, GRMZM5G868647, GRMZM2G153162, GRMZM2G300258, GRMZM2G059453, GRMZM2G095326,
GRMZM2G374385, GRMZM2G487197, GRMZM2G044537, GRMZM5G842961, GRMZM2G441115, GRMZM2G143246, GRMZM2G053985, GRMZM2G141723, GRMZM2G033526, GRMZM2G062186, GRMZM2G170322, GRMZM2G146589, AC193479.2_FG002, GRMZM2G036060, AC231745.1_FG004, GRMZM2G100497, GRMZM2G085467, GRMZM2G158298, GRMZM2G031677, AC209819.3_FG003

Regulon: GRMZM2G180319 targets
Family: LBD
